Fatty Acid Metabolism in Sphaerochaeta globosa str Buddy
Subsystem of EMBL GEMs Sphaerochaeta globosa str Buddy, a genome-scale metabolic model of Sphaerochaeta globosa str Buddy. It holds 4 reactions.
The model file names no subsystems; reactions are grouped by the subsystem or pathway that their identifiers have in BiGG, VMH, KEGG or MetaCyc, so a group may be only a fragment of its pathway.

1. FAO10
   ATP + 9 Coenzyme A + 7 Flavin adenine dinucleotide oxidized + 8 H2O + 8 Nicotinamide adenine dinucleotide + Octadecenoate (n-C18:1) → 9 Acetyl-CoA + AMP + 7 Flavin adenine dinucleotide reduced + 8 H+ + 8 Nicotinamide adenine dinucleotide - reduced + Diphosphate  (cytosol)

2. PLIPA1E160, EC 3.1.1.32
   H2O + Phosphatidylethanolamine (dihexadecanoyl, n-C16:0) → 2-Acyl-sn-glycero-3-phosphoethanolamine (n-C16:0) + H+ + Hexadecanoate (n-C16:0)  (cytosol)

3. PLIPA1E180, EC 3.1.1.32
   H2O + Phosphatidylethanolamine (dioctadecanoyl, n-C18:0) → 2-Acyl-sn-glycero-3-phosphoethanolamine (n-C18:0) + H+ + Octadecanoate (n-C18:0)  (cytosol)

4. Fatty acid oxidation (octadecanoate)
   ATP + 9 Coenzyme A + 8 Flavin adenine dinucleotide oxidized + 8 H2O + 8 Nicotinamide adenine dinucleotide + Octadecanoate (n-C18:0) → 9 Acetyl-CoA + AMP + 8 Flavin adenine dinucleotide reduced + 8 H+ + 8 Nicotinamide adenine dinucleotide - reduced + Diphosphate  (cytosol)